Pathway: Phenylalanine, tyrosine and tryptophan biosynthesis - Neisseria cinerea
KEGG pathway ncz00400
Organism: Neisseria cinerea (Prokaryotes > Bacteria > Betaproteobacteria > Neisseria)
Projected from a reference pathway through KEGG orthologs, so not all of it need apply to this organism.
Class: Metabolism > Amino acid metabolism

Shikimate pathway, phosphoenolpyruvate + erythrose-4P => chorismate (module M00022, complete in this genome):
Step 1: Phosphoenolpyruvate + D-Erythrose 4-phosphate => 2-Dehydro-3-deoxy-D-arabino-heptonate 7-phosphate. Phosphoenolpyruvate + D-Erythrose 4-phosphate + H2O <=> 2-Dehydro-3-deoxy-D-arabino-heptonate 7-phosphate + Orthophosphate (R01826, EC 2.5.1.54). Catalysed by 3-deoxy-7-phosphoheptulonate synthase: aroG (NCTC10294_01333).
Step 2: 2-Dehydro-3-deoxy-D-arabino-heptonate 7-phosphate => 3-Dehydroquinate. 2-Dehydro-3-deoxy-D-arabino-heptonate 7-phosphate <=> 3-Dehydroquinate + Orthophosphate (R03083, EC 4.2.3.4). Catalysed by 3-dehydroquinate synthase: aroB (NCTC10294_00144).
Step 3: 3-Dehydroquinate <=> 3-Dehydroshikimate. 3-Dehydroquinate <=> 3-Dehydroshikimate + H2O (R03084, EC 4.2.1.10). Catalysed by 3-dehydroquinate dehydratase I: aroD (NCTC10294_00489).
Step 4: 3-Dehydroshikimate <=> Shikimate. Shikimate + NADP+ <=> 3-Dehydroshikimate + NADPH + H+ (R02413, EC 1.1.1.25). Catalysed by shikimate dehydrogenase: aroE (NCTC10294_00073).
Step 5: Shikimate => Shikimate 3-phosphate. ATP + Shikimate <=> ADP + Shikimate 3-phosphate (R02412, EC 2.7.1.71). Catalysed by shikimate kinase: aroK (NCTC10294_00145).
Step 6: Shikimate 3-phosphate <=> 5-O-(1-Carboxyvinyl)-3-phosphoshikimate. Phosphoenolpyruvate + Shikimate 3-phosphate <=> Orthophosphate + 5-O-(1-Carboxyvinyl)-3-phosphoshikimate (R03460, EC 2.5.1.19). Catalysed by 3-phosphoshikimate 1-carboxyvinyltransferase: aroA (NCTC10294_00499).
Step 7: 5-O-(1-Carboxyvinyl)-3-phosphoshikimate => Chorismate. 5-O-(1-Carboxyvinyl)-3-phosphoshikimate <=> Chorismate + Orthophosphate (R01714, EC 4.2.3.5). Catalysed by chorismate synthase: aroC (NCTC10294_01144).

Tryptophan biosynthesis, chorismate => tryptophan (module M00023, complete in this genome):
Step 1: Chorismate => Anthranilate. Chorismate + Ammonia <=> Anthranilate + Pyruvate + H2O (R00985, EC 4.1.3.27). Catalysed by anthranilate synthase component I: trpE (NCTC10294_00790); anthranilate synthase component II: pabA (NCTC10294_00849). Alternatively: Chorismate + L-Glutamine <=> Anthranilate + Pyruvate + L-Glutamate (R00986, EC 4.1.3.27). Catalysed by anthranilate synthase component I: trpE; anthranilate synthase component II: pabA.
Step 2: Anthranilate <=> N-(5-Phospho-D-ribosyl)anthranilate. N-(5-Phospho-D-ribosyl)anthranilate + Diphosphate <=> Anthranilate + 5-Phospho-alpha-D-ribose 1-diphosphate (R01073, EC 2.4.2.18). Catalysed by anthranilate phosphoribosyltransferase: trpD (NCTC10294_00848).
Step 3: N-(5-Phospho-D-ribosyl)anthranilate <=> 1-(2-Carboxyphenylamino)-1-deoxy-D-ribulose 5-phosphate (R03509, EC 5.3.1.24). Catalysed by phosphoribosylanthranilate isomerase: trpF (NCTC10294_00328).
Step 4: 1-(2-Carboxyphenylamino)-1-deoxy-D-ribulose 5-phosphate <=> Indoleglycerol phosphate. 1-(2-Carboxyphenylamino)-1-deoxy-D-ribulose 5-phosphate <=> Indoleglycerol phosphate + CO2 + H2O (R03508, EC 4.1.1.48). Catalysed by indole-3-glycerol phosphate synthase: trpC (NCTC10294_01502).
Step 5: Indoleglycerol phosphate <=> L-Tryptophan. L-Serine + Indoleglycerol phosphate <=> L-Tryptophan + D-Glyceraldehyde 3-phosphate + H2O (R02722, EC 4.2.1.20). Catalysed by tryptophan synthase alpha chain: trpA (NCTC10294_00311); tryptophan synthase beta chain: trpB (NCTC10294_00343).

Phenylalanine biosynthesis, chorismate => phenylpyruvate => phenylalanine (module M00024, complete in this genome):
Step 1: Chorismate <=> Prephenate (R01715, EC 5.4.99.5). Catalysed by chorismate mutase / prephenate dehydratase: pheA (NCTC10294_01251).
Step 2: Prephenate => Phenylpyruvate. Prephenate <=> Phenylpyruvate + H2O + CO2 (R01373, EC 4.2.1.51). Catalysed by chorismate mutase / prephenate dehydratase: pheA.
Step 3: Phenylpyruvate <=> L-Phenylalanine. L-Phenylalanine + 2-Oxoglutarate <=> Phenylpyruvate + L-Glutamate (R00694, EC 2.6.1.1, 2.6.1.57). Catalysed by aspartate aminotransferase: aspC (NCTC10294_00190); aromatic-amino-acid transaminase: tyrB (NCTC10294_01142).

Tyrosine biosynthesis, chorismate => HPP => tyrosine (module M00025, complete in this genome):
Step 1: Chorismate <=> Prephenate. Reaction R01715 (pheA), as in step 1 of module M00024.
Step 2: Prephenate <=> 3-(4-Hydroxyphenyl)pyruvate. Prephenate + NAD+ <=> 3-(4-Hydroxyphenyl)pyruvate + CO2 + NADH + H+ (R01728, EC 1.3.1.12). Catalysed by prephenate dehydrogenase: tyrC (NCTC10294_01255).
Step 3: 3-(4-Hydroxyphenyl)pyruvate <=> L-Tyrosine. L-Tyrosine + 2-Oxoglutarate <=> 3-(4-Hydroxyphenyl)pyruvate + L-Glutamate (R00734, EC 2.6.1.1, 2.6.1.57). Catalysed by aspartate aminotransferase: aspC; aromatic-amino-acid transaminase: tyrB.

Further reactions:
  Prephenate => L-Arogenate. Oxaloacetate + L-Arogenate <=> L-Aspartate + Prephenate (R01731, EC 2.6.1.57). Catalysed by aromatic-amino-acid transaminase: tyrB.
  L-Arogenate => L-Phenylalanine. L-Arogenate <=> L-Phenylalanine + H2O + CO2 (R00691, EC 4.2.1.51). Catalysed by chorismate mutase / prephenate dehydratase: pheA.
  Indoleglycerol phosphate <=> Indole. Indoleglycerol phosphate <=> Indole + D-Glyceraldehyde 3-phosphate (R02340, EC 4.2.1.20). Catalysed by tryptophan synthase alpha chain: trpA; tryptophan synthase beta chain: trpB.
  Indole => L-Tryptophan. L-Serine + Indole <=> L-Tryptophan + H2O (R00674, EC 4.2.1.20). Catalysed by tryptophan synthase alpha chain: trpA; tryptophan synthase beta chain: trpB.

Modules complete in this genome:
  Shikimate pathway, phosphoenolpyruvate + erythrose-4P => chorismate (M00022)
  Tryptophan biosynthesis, chorismate => tryptophan (M00023)
  Phenylalanine biosynthesis, chorismate => phenylpyruvate => phenylalanine (M00024)
  Tyrosine biosynthesis, chorismate => HPP => tyrosine (M00025)
